Pyridoxine 5'-phosphate biosynthesis in Streptomyces bathyalis

Class: Cofactor biosynthesis. Proteins placed by automatic annotation (unreviewed entries).

Sub-pathway: pyridoxine 5'-phosphate from D-erythrose 4-phosphate
Step 3 of 5: phosphoserine transaminase (EC 2.6.1.52). Genes: serC (G4Z16_19485, A0A7T1T891)
  4-(phosphooxy)-L-threonine + 2-oxoglutarate = (R)-3-hydroxy-2-oxo-4-phosphooxybutanoate + L-glutamate [RHEA:16573]
  O-phospho-L-serine + 2-oxoglutarate = 3-phosphooxypyruvate + L-glutamate [RHEA:14329]
